One subsystem of phaeogem Chrysoparadoxa australica, a genome-scale metabolic model of Chrysoparadoxa australica: 3 reactions and 3 genes.

1. (2R)-O-phospho-3-sulfolactate sulfo-lyase
   phosphoenolpyruvate + sulfite + H+ → (2R)-phospho-3-sulfolactate  (cytosol)
   Genes: C_australica_Contig_8405_1_1

2. (R)-2-phospho-3-sulfolactate phosphohydrolase
   (2R)-phospho-3-sulfolactate + H2O → (2R)-3-sulfolactate + phosphate  (cytosol)
   Genes: C_australica_Contig_17454_1_1

3. (2R)-3-sulfolactate dehydrogenase (NAD+)
   (2R)-3-sulfolactate + NAD+ ⇌ H+ + 3-sulfopyruvate + NADH  (cytosol)
   Genes: C_australica_Contig_77_9_2

Subsystem: coenzyme M biosynthesis I